Organism: Brassica napus
Source: MapMan bin assignment (PLAZA 5.0)

Genes assigned to this bin (147):
A01p01990, A01p09320, A01p09780, A01p10050, A01p31060, A01p40480, A01p40760, A01p41040, A02p03630, A02p15270, A02p15980, A02p22810, A02p25330, A02p27300, A02p28270, A02p31630, A02p32610, A02p33480, A03p02130, A03p02890, A03p07880, A03p22680, A03p23760, A03p37970, A03p43430,
A03p50990, A03p58330, A03p64750, A04p14260, A04p29920, A05p06180, A05p07780, A05p25090, A05p36730, A05p43050, A05p43330, A06p03790, A06p08440, A06p10650, A06p42520, A06p43100, A06p43860, A06p44710, A06p46530, A06p47390, A07p00180, A07p00320, A07p12670, A07p27150, A07p31510,
A07p35090, A07p35940, A07p44500, A08p06780, A08p13290, A08p19970, A08p22490, A08p27530, A08p32360, A09p05030, A09p12880, A09p23750, A09p25020, A09p33900, A09p58830, A09p62010, A09p62300, A10p21280, A10p22650, A10p29580, BNapus_Darmor_BZH_scaffold_78p00670, C01p02160, C01p09500, C01p10900, C01p11400,
C01p11870, C01p39580, C01p52070, C01p52410, C02p02850, C02p08420, C02p25120, C02p26560, C02p36610, C02p40260, C02p43400, C02p44730, C02p48970, C02p50190, C02p51470, C02p57590, C03p03330, C03p09080, C03p28330, C03p46070, C03p53380, C03p79760, C04p07100, C04p09430, C04p19790,
C04p52590, C04p67920, C05p10040, C05p12560, C05p31520, C05p31700, C05p34500, C05p39050, C05p55180, C05p62800, C05p63030, C06p04310, C06p10880, C06p29880, C06p36800, C06p41180, C06p43320, C06p53330, C07p00440, C07p00690, C07p12860, C07p18820, C07p26870, C07p28640, C07p31500,
C07p32880, C07p33950, C07p34680, C07p49390, C07p56350, C07p62120, C08p07880, C08p10980, C08p16070, C08p22800, C08p42150, C08p45590, C08p45830, C08p46550, C09p05440, C09p15270, C09p30590, C09p32010, C09p58740, C09p60600, C09p69930, C09p69940

MapMan bin: RNA biosynthesis > transcriptional regulation > MYB  transcription factor superfamily > transcription factor (GARP)
Identifier: 15.5.2.3
Parent bin: RNA biosynthesis > transcriptional regulation > MYB  transcription factor superfamily
